MapMan bin: Cell cycle organisation > mitosis and meiosis > meiotic recombination > meiotic double strand break processing > MRE11-RAD50-NBS1 (MRN) complex > component MRE11
Species: Lupinus albus
Database: MapMan bin assignment (PLAZA 5.0)
Identifier: 13.3.5.3.1.1
Parent bin: Cell cycle organisation > mitosis and meiosis > meiotic recombination > meiotic double strand break processing > MRE11-RAD50-NBS1 (MRN) complex

Genes assigned to this bin (1):
- Lalb_Chr25g0286791
